Ubiquinone biosynthesis in Rhodobacter ferrooxidans

Class: Cofactor biosynthesis. Proteins placed by automatic annotation (unreviewed entries).

Member: 4-hydroxybenzoate polyprenyltransferase (EC 2.5.1.39). Genes: ubiA (Rsw2DRAFT_1945, C8S1L7)
  all-trans-octaprenyl diphosphate + 4-hydroxybenzoate = 4-hydroxy-3-(all-trans-octaprenyl)benzoate + diphosphate [RHEA:27782]
Member: 2-methoxy-6-polyprenyl-1,4-benzoquinol methylase (EC 2.1.1.201); demethylmenaquinone methyltransferase (EC 2.1.1.163). Genes: ubiE (Rsw2DRAFT_0409, C8RX81)
  a 2-methoxy-6-(all-trans-polyprenyl)benzene-1,4-diol + S-adenosyl-L-methionine = a 5-methoxy-2-methyl-3-(all-trans-polyprenyl)benzene-1,4-diol + S-adenosyl-L-homocysteine + H(+) [RHEA:28286]
  a 2-demethylmenaquinol + S-adenosyl-L-methionine = a menaquinol + S-adenosyl-L-homocysteine + H(+) [RHEA:42640]
Member: 3-demethylubiquinol 3-O-methyltransferase (EC 2.1.1.64); 2-polyprenyl-6-hydroxyphenol methylase (EC 2.1.1.222). Genes: ubiG (Rsw2DRAFT_2163, C8S294)
  a 3-demethylubiquinol + S-adenosyl-L-methionine = a ubiquinol + S-adenosyl-L-homocysteine + H(+) [RHEA:44380]
  a 3-(all-trans-polyprenyl)benzene-1,2-diol + S-adenosyl-L-methionine = a 2-methoxy-6-(all-trans-polyprenyl)phenol + S-adenosyl-L-homocysteine + H(+) [RHEA:31411]
Other members. Genes: ubiV (Rsw2DRAFT_0362, C8RX34), ubiU (Rsw2DRAFT_0363, C8RX35), Rsw2DRAFT_0408 (C8RX80), Rsw2DRAFT_0453 (C8RXC5), Rsw2DRAFT_1525 (C8S0E7)
